Organism: Amphilophus citrinellus. Proteins placed by automatic annotation (unreviewed entries).

Other members. Genes: ENSACIG00000007972.1 (A0A3Q0RD92)

Pathway: methylglyoxal degradation (secondary metabolite metabolism) in Amphilophus citrinellus.
